Phosphatidylglycerol biosynthesis in Lipotes vexillifer

Class: Phospholipid metabolism. Proteins placed by automatic annotation (unreviewed entries).

Sub-pathway: phosphatidylglycerol from CDP-diacylglycerol
Step 1 of 2: CDP-diacylglycerol--glycerol-3-phosphate 1-phosphatidyltransferase (EC 2.7.8.5). Genes: PGS1 (A0A340XLV9)
  a CDP-1,2-diacyl-sn-glycerol + sn-glycerol 3-phosphate = a 1,2-diacyl-sn-glycero-3-phospho-(1'-sn-glycero-3'-phosphate) + CMP + H(+) [RHEA:12593]
